TCA cycle in Promethearchaeum syntrophicum

Genome GCF_008000775.1 (Asgardarchaeota); 11 of 16 orthologous groups present.

- GltA, Citrate synthase (COG0372; EC 2.3.3.16): DSAG12_RS12215 (WP_170311417.1, 610 aa)
  oxaloacetate + acetyl-CoA + H2O = citrate + CoA + H(+)
- AcnA, Aconitase A (COG1048; EC 4.2.1.3): DSAG12_RS12225 (WP_147663533.1, 644 aa)
  citrate = D-threo-isocitrate
- IcdM, Isocitrate dehydrogenase (COG2838; EC 1.1.1.42): DSAG12_RS12210 (WP_147663528.1, 744 aa)
  D-threo-isocitrate + NADP(+) = 2-oxoglutarate + CO2 + NADPH
- LeuB, Isocitrate dehydrogenase (COG0473; EC 1.1.1.42): DSAG12_RS05730 (WP_147662246.1, 361 aa)
  D-threo-isocitrate + NADP(+) = 2-oxoglutarate + CO2 + NADPH
- SucD, Succinyl-CoA synthetase, alpha subunit (COG0074; EC 6.2.1.5): DSAG12_RS12215 (WP_170311417.1, 610 aa)
  succinate + ATP + CoA = succinyl-CoA + ADP + phosphate
- SucC, Succinyl-CoA synthetase, beta subunit (COG0045; EC 6.2.1.5): DSAG12_RS12220 (WP_147663531.1, 427 aa)
  succinate + ATP + CoA = succinyl-CoA + ADP + phosphate
- SdhA, Succinate dehydrogenase, flavoprotein subunit (COG1053; EC 1.3.5.1): DSAG12_RS16405 (WP_147664377.1, 672 aa)
  a quinone + succinate = fumarate + a quinol
- SdhB/FrdB, Succinate dehydrogenase, Fe-S protein subunit (COG0479; EC 1.3.5.1): DSAG12_RS18390 (WP_162306832.1, 324 aa)
  a quinone + succinate = fumarate + a quinol
- TtdA, Fumarate hydratase class I, N-terminal domain (COG1951; EC 4.2.1.2): DSAG12_RS17525 (WP_162306815.1, 310 aa)
  (S)-malate = fumarate + H2O
- FumA, Fumarate hydratase class I, C-terminal domain (COG1838; EC 4.2.1.2): DSAG12_RS17520 (WP_147664591.1, 184 aa)
  (S)-malate = fumarate + H2O
- AllD, Malate dehydrogenase (COG2055; EC 1.1.1.37): DSAG12_RS08710 (WP_162851440.1, 387 aa)
  (S)-malate + NAD(+) = oxaloacetate + NADH + H(+)
Not found in this genome: AcnB (COG1049), Icd (COG0538), SucA (COG0567), FumC (COG0114), Mdh (COG0039)
